23S rRNA modification in Porifericola rhodea NBRC 107748

Genome GCF_030506305.1 (Bacteroidota); 3 of 12 orthologous groups present.

- RlmL, 23S rRNA G2445 N2-methylase RlmL (COG0116; EC 2.1.1.173): PZB74_RS03980 (WP_302240974.1, 393 aa)
  guanosine(2445) in 23S rRNA + S-adenosyl-L-methionine = N(2)-methylguanosine(2445) in 23S rRNA + S-adenosyl-L-homocysteine + H(+)
- RlmN, 23S rRNA A2503 and tRNA A37 adenine C2-methylase RlmN (COG0820; EC 2.1.1.192): PZB74_RS07725 (WP_302241924.1, 352 aa)
  (1) adenosine(2503) in 23S rRNA + 2 reduced [2Fe-2S]-[ferredoxin] + 2 S-adenosyl-L-methionine = 2-methyladenosine(2503) in 23S rRNA + 5'-deoxyadenosine + L-methionine + 2 oxidized [2Fe-2S]-[ferredoxin] + S-adenosyl-L-homocysteine. (2) adenosine(37) in tRNA + 2 reduced [2Fe-2S]-[ferredoxin] + 2 S-adenosyl-L-methionine = 2-methyladenosine(37) in tRNA + 5'-deoxyadenosine + L-methionine + 2 oxidized [2Fe-2S]-[ferredoxin] + S-adenosyl-L-homocysteine
- RluA, 23S rRNA- or tRNA-specific pseudouridine synthase RluA (COG0564; EC 5.4.99.28;EC 5.4.99.29): PZB74_RS05985 (WP_302241456.1, 228 aa), PZB74_RS06810 (WP_302241648.1, 345 aa), PZB74_RS11700 (WP_302236158.1, 251 aa), PZB74_RS19905 (WP_302238934.1, 235 aa)
  uridine(32) in tRNA = pseudouridine(32) in tRNA; uridine(746) in 23S rRNA = pseudouridine(746) in 23S rRNA
Not found in this genome: RlmE (COG0293), RlmF (COG3129), RlmH (COG1576), RlmJ (COG2961), RlmK (COG1092), RlmM (COG2933), RlhA (COG0826), MrnC (COG1939), YhaM (COG3481)
